L-phenylalanine biosynthesis in Micromonospora echinaurantiaca

Class: Amino-acid biosynthesis. Proteins placed by automatic annotation (unreviewed entries).

Sub-pathway: phenylpyruvate from prephenate
Step 1 of 1: prephenate dehydratase (EC 4.2.1.51). Genes: pheA (GA0070609_5750, A0A1C5K8P2)
  prephenate + H(+) = 3-phenylpyruvate + CO2 + H2O [RHEA:21648]
